Organism: Streptococcus agalactiae 2603V/R. Proteins placed by automatic annotation (unreviewed entries).

Other members. Genes: SAG1326 (Q8DYZ6), SAG1324 (Q8DYZ8)

Pathway: isopentenyl diphosphate biosynthesis via mevalonate pathway (isoprenoid biosynthesis) in Streptococcus agalactiae 2603V/R.
